Wybutosine-tRNA(Phe) biosynthesis in Odocoileus virginianus

Class: tRNA modification. Proteins placed by automatic annotation (unreviewed entries).

Member: tRNA(Phe) 7-[(3-amino-3-carboxypropyl)-4-demethylwyosine(37)-N(4)]-methyltransferase (EC 2.1.1.282). Genes: TYW3 (A0A6J0YBJ7)
  4-demethyl-7-[(3S)-3-amino-3-carboxypropyl]wyosine(37) in tRNA(Phe) + S-adenosyl-L-methionine = 7-[(3S)-3-amino-3-carboxypropyl]wyosine(37) in tRNA(Phe) + S-adenosyl-L-homocysteine + H(+) [RHEA:36635]
Member: tRNA(Phe) [7-(3-amino-3-carboxypropyl)wyosine(37)-O]-methyltransferase (EC 2.1.1.290); tRNA(Phe) {7-[3-amino-3-(methoxycarbonyl)propyl]wyosine(37)-N}-methoxycarbonyltransferase (EC 2.3.1.231). Genes: LCMT2 (A0A6J0WKY7)
  7-[(3S)-3-amino-3-carboxypropyl]wyosine(37) in tRNA(Phe) + S-adenosyl-L-methionine = 7-[(3S)-(3-amino-3-methoxycarbonyl)propyl]wyosine(37) in tRNA(Phe) + S-adenosyl-L-homocysteine [RHEA:36903]
  7-[(3S)-(3-amino-3-methoxycarbonyl)propyl]wyosine(37) in tRNA(Phe) + S-adenosyl-L-methionine + CO2 = wybutosine(37) in tRNA(Phe) + S-adenosyl-L-homocysteine + 2 H(+) [RHEA:37119]
